Pathway: beta-Lactam resistance - Solibacillus sp. R5-41
KEGG pathway sob01501
Organism: Solibacillus sp. R5-41 (Prokaryotes > Bacteria > Bacilli > Solibacillus)
Projected from a reference pathway through KEGG orthologs, so not all of it need apply to this organism.
Class: Human Diseases > Drug resistance: antimicrobial

The beta-lactam antibiotics are the most widely used group of antibiotics, which exert their effect by interfering with the structural crosslinking of peptidoglycans in bacterial cell walls. Over the past decades, a rapid increase in the number of beta-lactam-resistant clinical isolates is observed. Bacterial resistance to beta-lactam antibiotics can be achieved by any of the following strategies: producing inactivating enzymes called beta-lactamases, altering the beta-lactam targets of penicillin-binding proteins (PBPs), reducing transport of beta-lactams into the periplasmic space via changes in porins, and using the mechanisms for exclusion of beta-lactams by way of efflux pumps. Resistance may result from intrinsic properties of organisms, through gene mutations, and through plasmid- and transposon-specified genes.

[Interactions and regulation (reference wiring, genes placed by orthology)]
Key: -> activation, -| inhibition, => induced expression, =| repressed expression, --- binding, -+- dissociation, ..> indirect effect, -/- lost interaction, ... state change.
CSE16_14400 [penP] -| beta-Lactam antibiotics
beta-Lactam antibiotics -| CSE16_06205 [mrcA]; CSE16_16100 [pbp1b]; CSE16_10220 [pbp2A]; CSE16_20885 [abcA]
beta-Lactam antibiotics -> CSE16_14430 [oppA] group (CSE16_14430 [oppA], CSE16_19060 [oppA], CSE16_14425 [oppB], CSE16_19065 [oppB], CSE16_14420 [oppC], CSE16_19070 [oppC], CSE16_14415 [oppD], CSE16_19075 [oppD], CSE16_14410 [oppF], CSE16_19080 [oppF]) (indirect effect)

[Genes]
CSE16_14430: peptide ABC transporter substrate-binding protein [K15580]
CSE16_19060: ABC transporter substrate-binding protein [K15580]
CSE16_14425: peptide ABC transporter permease [K15581]
CSE16_19065: peptide ABC transporter permease [K15581]
CSE16_14420: ABC transporter permease [K15582]
CSE16_19070: diguanylate cyclase [K15582]
CSE16_14415: peptide ABC transporter ATP-binding protein [K15583]
CSE16_19075: peptide ABC transporter ATP-binding protein [K15583]
CSE16_14410: peptide ABC transporter ATP-binding protein [K10823]
CSE16_19080: peptide ABC transporter ATP-binding protein [K10823]
CSE16_14400: serine hydrolase [K17836; EC 3.5.2.6]
CSE16_20885: multidrug ABC transporter permease [K18104; EC 7.6.2.2]
CSE16_06205: penicillin-binding protein [K05366; EC 2.4.99.28, 3.4.16.4]
CSE16_16100: peptidoglycan glycosyltransferase [K03693]
CSE16_10220: penicillin-binding protein [K12555; EC 2.4.99.28, 3.4.16.4]
